AGORA2 Pseudomonas nitroreducens HBP1: Pentose and glucuronate interconversions
Organism: Pseudomonas nitroreducens HBP1
9 reactions and 11 genes.
Reactions are grouped by the subsystem they have in other AGORA2 strains.

1. 2,5-dioxopentanoate:NADP+ 5-oxidoreductase (25DOPOX), EC 1.2.1.3, 1.2.1.26
   2,5-Dioxopentanoate + H2O + NADP+ <=> 2-Oxoglutarate + 2 H+ + NADPH  (cytoplasm)
   Genes: g.214879.CDS.3305
   MetaNetX MNXR5727

2. arabinose-5-phosphate isomerase (A5PISO), EC 5.3.1.13
   D-ribulose 5-phosphate(2-) <=> D-Arabinose 5-phosphate  (cytoplasm)
   Genes: g.214879.CDS.5573
   MetaNetX MNXR300

3. L-arabinose isomerase (ARAI), EC 5.3.1.4
   L-arabinose <=> L-Ribulose  (cytoplasm)
   Genes: g.214879.CDS.4123 or g.214879.CDS.4586
   MetaNetX MNXR5440

4. D ribose aldose ketose isomerase (DRIBI)
   D-ribose <=> D-ribulose  (cytoplasm)
   Genes: g.214879.CDS.6086
   MetaNetX MNXR71594

5. L-ribulose-5-phosphate 3-epimerase (RB5PE)
   L-Ribulose 5-phosphate <=> L-Xylulose 5-phosphate  (cytoplasm)
   Genes: g.214879.CDS.5145 or g.214879.CDS.6860
   MetaNetX MNXR5347

6. L-ribulose-phosphate 4-epimerase (RBP4E), EC 5.1.3.4
   L-Ribulose 5-phosphate <=> D-xylulose 5-phosphate(2-)  (cytoplasm)
   Genes: g.214879.CDS.5467
   MetaNetX MNXR4588

7. Rhamnulose-1-phosphate aldolase (xylulose-1-phosphate) (RMPA2), EC 4.1.2.19
   L-Xylulose 1-phosphate => Dihydroxyacetone phosphate + glycolaldehyde  (cytoplasm)
   Genes: g.214879.CDS.4856
   MetaNetX MNXR55400

8. UDPglucoseNAD+ oxidoreductase (UDPGDr), EC 1.1.1.22
   H2O + 2 NAD+ + UDPglucose <=> 3 H+ + 2 NADH + UDP-D-glucuronate  (cytoplasm)
   Genes: g.214879.CDS.4867
   MetaNetX MNXR70030

9. xylose isomerase (XYLI1), EC 5.3.1.5
   aldehydo-D-xylose <=> D-xylulose  (cytoplasm)
   Genes: g.214879.CDS.4357
   MetaNetX MNXR93714